Lipid IV(A) biosynthesis in Porphyromonas somerae

Class: Glycolipid biosynthesis. Proteins placed by automatic annotation (unreviewed entries).

Sub-pathway: lipid IV(A) from (3R)-3-hydroxytetradecanoyl-[acyl-carrier-protein] and UDP-N-acetyl-alpha-D-glucosamine
Step 2 of 6: UDP-3-O-acyl-N-acetylglucosamine deacetylase (EC 3.5.1.108); 3-hydroxyacyl-[acyl-carrier-protein] dehydratase (EC 4.2.1.59). Genes: lpxC (HMPREF3185_02210, A0A134AYM5)
  a UDP-3-O-[(3R)-3-hydroxyacyl]-N-acetyl-alpha-D-glucosamine + H2O = a UDP-3-O-[(3R)-3-hydroxyacyl]-alpha-D-glucosamine + acetate [RHEA:67816]
  a (3R)-hydroxyacyl-[ACP] = a (2E)-enoyl-[ACP] + H2O [RHEA:13097]
Step 6 of 6: tetraacyldisaccharide 4'-kinase (EC 2.7.1.130). Genes: lpxK (HMPREF3185_00908, A0A134B9L1)
  a lipid A disaccharide + ATP = a lipid IVA + ADP + H(+) [RHEA:67840]
